Organism: Tenuibacillus multivorans. Proteins placed by automatic annotation (unreviewed entries).

Sub-pathway: N-formimidoyl-L-glutamate from L-histidine
Step 1 of 3: histidine ammonia-lyase (EC 4.3.1.3). Genes: hutH (SAMN05216498_0894, A0A1G9WU92)
  L-histidine = trans-urocanate + NH4(+) [RHEA:21232]
Step 2 of 3: urocanate hydratase (EC 4.2.1.49). Genes: hutU (SAMN05216498_0897, A0A1G9WU72)
  4-imidazolone-5-propanoate = trans-urocanate + H2O [RHEA:13101]
Step 3 of 3: imidazolonepropionase (EC 3.5.2.7). Genes: hutI (SAMN05216498_0898, A0A1G9WVS6)
  4-imidazolone-5-propanoate + H2O = N-formimidoyl-L-glutamate [RHEA:23660]

Pathway: L-histidine degradation into L-glutamate (amino-acid degradation) in Tenuibacillus multivorans.
